Lipid metabolism > glycerolipid synthesis > phosphatidylcholine > methylation pathway > N-methylphospholipid methyltransferase
Cyanidioschyzon merolae, MapMan bin assignment (Mercator4 X4, Ensembl Plants 39)

Identifier: 5.2.3.2.2
Parent bin: Lipid metabolism > glycerolipid synthesis > phosphatidylcholine > methylation pathway

Genes assigned to this bin (1):
- CYME_CMP111C (similar to second and third steps of methylation pathway for phosphatidylcholine biosynthesis; Opi3p)
